phosphatidylglycerol biosynthesis II (non-plastidic)

Organism: Amborella trichopoda
Source: AmborellaCyc enzyme list, placed on PMN pathways by enzyme name (computationally predicted pathway/genome database)

Steps:
[CDP-diacylglycerol biosynthesis I]
1. glycerone phosphate + NAD(P)H + H+ => sn-glycerol 3-phosphate + NAD(P)+ (EC 1.1.1.94; GLYC3PDEHYDROGBIOSYN-RXN)
   no enzyme is linked to this step in the database
2. an acyl-CoA + sn-glycerol 3-phosphate => a 2-lysophosphatidate + coenzyme A (EC 2.3.1.15; RXN-1381)
   enzyme: acyl-CoA:sn-glycerol-3-phosphate 1-O-acyltransferase, encoded by V1.0_SCAFFOLD00179.5, V1.0_SCAFFOLD00029.356, V1.0_SCAFFOLD00009.182, V1.0_SCAFFOLD00012.248, V1.0_SCAFFOLD00080.52, V1.0_SCAFFOLD00048.62, V1.0_SCAFFOLD00133.34, V1.0_SCAFFOLD00003.239
3. an acyl-CoA + a 2-lysophosphatidate => a phosphatidate + coenzyme A (EC 2.3.1.51; RXN-1623)
   enzyme: acyl-CoA:1-acyl-sn-glycerol-3-phosphate 2-O-acyltransferase, encoded by V1.0_SCAFFOLD00059.136, V1.0_SCAFFOLD00062.161, V1.0_SCAFFOLD00018.19, V1.0_SCAFFOLD00182.10, V1.0_SCAFFOLD00021.36
4. CTP + a phosphatidate + H+ => a CDP-diacylglycerol + diphosphate (EC 2.7.7.41; CDPDIGLYSYN-RXN)
   enzyme: CTP:phosphatidate cytidyltransferase, encoded by V1.0_SCAFFOLD00022.300, V1.0_SCAFFOLD00044.250, V1.0_SCAFFOLD00133.56
5. a CDP-diacylglycerol + sn-glycerol 3-phosphate => CMP + a phosphatidylglycerophosphate + H+ (EC 2.7.8.5; PHOSPHAGLYPSYN-RXN)
   enzyme: phosphatidylglycerophosphate synthase, encoded by V1.0_SCAFFOLD00023.150
6. a phosphatidylglycerophosphate + H2O => a phosphatidylglycerol + phosphate (EC 3.1.3.27; PGPPHOSPHA-RXN)
   enzyme: phosphatidylglycerophosphatase, encoded by V1.0_SCAFFOLD00032.191

Genes (18): V1.0_SCAFFOLD00179.5, V1.0_SCAFFOLD00029.356, V1.0_SCAFFOLD00009.182, V1.0_SCAFFOLD00012.248, V1.0_SCAFFOLD00080.52, V1.0_SCAFFOLD00048.62, V1.0_SCAFFOLD00133.34, V1.0_SCAFFOLD00003.239, V1.0_SCAFFOLD00059.136, V1.0_SCAFFOLD00062.161, V1.0_SCAFFOLD00018.19, V1.0_SCAFFOLD00182.10, V1.0_SCAFFOLD00021.36, V1.0_SCAFFOLD00022.300, V1.0_SCAFFOLD00044.250, V1.0_SCAFFOLD00133.56, V1.0_SCAFFOLD00023.150, V1.0_SCAFFOLD00032.191

Identifier: PWY4FS-8
Pathway class: Phosphatidylglycerol Biosynthesis
Sub-pathways: CDP-diacylglycerol biosynthesis I
Evidence in the reference record: computational

Summary (from the reference record of this pathway):
The biosynthesis of phosphatidylglycerol occurs at three subcellular locations, chloroplast, mitochondrion and ER. The chloroplastidic pathway (phosphatidylglycerol biosynthesis I (plastidic)) utilizes acyl-ACP as the acyl-donor [PMID 16774646], whereas the non-chloroplastidic pathway (depicted here) uses acyl-CoA as the acyl-donor.
